Organism: Arcanobacterium haemolyticum DSM 20595. Proteins placed by automatic annotation (unreviewed entries).

Member: ribonucleoside-diphosphate reductase (EC 1.17.4.1). Genes: Arch_0117 (D7BLT2), Arch_0119 (D7BLT3)
  a 2'-deoxyribonucleoside 5'-diphosphate + [thioredoxin]-disulfide + H2O = a ribonucleoside 5'-diphosphate + [thioredoxin]-dithiol [RHEA:23252]

Pathway: DNA replication (genetic information processing) in Arcanobacterium haemolyticum DSM 20595.
